Organism: Tigriopus californicus. Proteins placed by automatic annotation (unreviewed entries).

Member: protein xylosyltransferase (EC 2.4.2.26). Genes: TCAL_03549 (A0A553NCN3)
  L-seryl-[protein] + UDP-alpha-D-xylose = 3-O-(beta-D-xylosyl)-L-seryl-[protein] + UDP + H(+) [RHEA:50192]

Pathway: chondroitin sulfate biosynthesis (glycan metabolism) in Tigriopus californicus.
